MapMan bin: RNA biosynthesis > RNA polymerase II-dependent transcription > transcription termination
Species: Carpinus fangiana
Database: MapMan bin assignment (PLAZA 5.0)
Identifier: 15.3.6
Parent bin: RNA biosynthesis > RNA polymerase II-dependent transcription
Child terms with annotated genes: RNA biosynthesis > RNA polymerase II-dependent transcription > transcription termination > helicase (SEN1) (1); RNA biosynthesis > RNA polymerase II-dependent transcription > transcription termination > R-loop removal (6)

RNA biosynthesis > RNA polymerase II-dependent transcription > transcription termination > helicase (SEN1) (1):
Cfa003435

RNA biosynthesis > RNA polymerase II-dependent transcription > transcription termination > R-loop removal (6):
Cfa002435, Cfa003358, Cfa006394, Cfa007463, Cfa008376, Cfa013168
